One subsystem of EMBL GEMs Flavobacterium soli DSM 19725, a genome-scale metabolic model of Flavobacterium soli DSM 19725: 3 reactions and 2 genes.
The model file names no subsystems; reactions are grouped by the subsystem or pathway that their identifiers have in BiGG, VMH, KEGG or MetaCyc, so a group may be only a fragment of its pathway.

reaction | equation | compartment | EC | gene rule | PMID
Acetate kinase | Acetate + ATP <-> Acetyl phosphate + ADP | cytosol | 2.7.2.15 | WP_026703979.1 | -
Acetyl-CoA synthetase | Acetate + ATP + Coenzyme A -> Acetyl-CoA + AMP + Diphosphate | cytosol | 6.2.1.1 | WP_026704951.1 | -
D-lactate dehydrogenase | D-Lactate + Nicotinamide adenine dinucleotide <-> H+ + Nicotinamide adenine dinucleotide - reduced + Pyruvate | cytosol | 1.1.1.28 | - | -

Genes: WP_026703979.1, WP_026704951.1

Subsystem: Pyruvate metabolism